Protein homeostasis > proteolysis > protease inhibitor activities
Vanilla planifolia, MapMan bin assignment (PLAZA 5.0)

Identifier: 19.4.6
Parent bin: Protein homeostasis > proteolysis
Child terms with annotated genes: Protein homeostasis > proteolysis > protease inhibitor activities > Serpin protease inhibitor (2); Protein homeostasis > proteolysis > protease inhibitor activities > PR6 protease inhibitor (4); Protein homeostasis > proteolysis > protease inhibitor activities > Cystatin protease inhibitor (10)

Protein homeostasis > proteolysis > protease inhibitor activities > Serpin protease inhibitor (2):
HPP92_014044, HPP92_025546

Protein homeostasis > proteolysis > protease inhibitor activities > PR6 protease inhibitor (4):
HPP92_012980, HPP92_016901, HPP92_019238, HPP92_019239

Protein homeostasis > proteolysis > protease inhibitor activities > Cystatin protease inhibitor (10):
- HPP92_000745
- HPP92_000771
- HPP92_006095
- HPP92_012548
- HPP92_014273
- HPP92_014276
- HPP92_024483
- HPP92_024485
- HPP92_024487
- HPP92_026796
